A KEGG organism pathway
Organism: Metapseudomonas lalkuanensis (Prokaryotes > Bacteria > other Gammaproteobacteria > Metapseudomonas)
Genes are placed on KEGG's reference pathway by orthology. The organism may not use every step.

Reactions:
- L-Glutamate => L-Glutamyl 5-phosphate. ATP + L-Glutamate <=> ADP + L-Glutamyl 5-phosphate (R00239, EC 2.7.2.11). Catalysed by glutamate 5-kinase: FXN65_04235.
- L-Glutamyl 5-phosphate => L-Glutamate 5-semialdehyde. L-Glutamate 5-semialdehyde + Orthophosphate + NADP+ <=> L-Glutamyl 5-phosphate + NADPH + H+ (R03313, EC 1.2.1.41). Catalysed by glutamate-5-semialdehyde dehydrogenase: FXN65_03605.

The pathway described above: Carbapenem biosynthesis - Metapseudomonas lalkuanensis
KEGG pathway plal00332
Class: Metabolism > Biosynthesis of other secondary metabolites

Carbapenems are broad-spectrum beta-lactam antibiotics, which are often considered as the antibiotics of last resort. A naturally occurring carbapenem, thienamycin, was first discovered in Streptomyces cattleya. This diagram shows how a simple carbapenem, carbapenem-3-carboxylate, is synthesized from malonyl-CoA and pyrroline-5-carboxylate. For structurally complex carbapenems, such as thienamycin, olivanic acid, epi-thienamycin and carbapenems of the OA-6129 group, uncertainty remains about the mechanism and timing for the inversion of the C-5 carbapenam bridgehead, the desaturation of the C-2/C-3 bond and the attachment of the C-2 and C-6 side chains.
